Organism: Streptomyces nodosus. Proteins placed by automatic annotation (unreviewed entries).

Member. Genes: SNOD_06820 (A0A0B5DF22)
  a CDP-1,2-diacyl-sn-glycerol + 1D-myo-inositol 3-phosphate = a 1,2-diacyl-sn-glycero-3-phospho-(1D-myo-inositol-3-phosphate) + CMP + H(+) [RHEA:60504]
  1,2-di-(9Z-octadecenoyl)-sn-glycero-3-cytidine-5'-diphosphate + 1D-myo-inositol 3-phosphate = 1,2-di-(9Z-octadecenoyl)-sn-glycero-3-phospho-(1D-myo-inositol-3-phosphate) + CMP + H(+) [RHEA:61216]

Pathway: phosphatidylinositol phosphate biosynthesis (phospholipid metabolism) in Streptomyces nodosus.
